Pathway: Nucleotide excision repair - Thiomicrospira microaerophila
KEGG pathway tmh03420
Organism: Thiomicrospira microaerophila (Prokaryotes > Bacteria > other Gammaproteobacteria > Thiomicrospira)
Derived from the reference map by orthology, which does not show that the pathway is active here.
Class: Genetic Information Processing > Replication and repair

Nucleotide excision repair (NER) is a mechanism to recognize and repair bulky DNA damage caused by compounds, environmental carcinogens, and exposure to UV-light. In humans hereditary defects in the NER pathway are linked to at least three diseases: xeroderma pigmentosum (XP), Cockayne syndrome (CS), and trichothiodystrophy (TTD). The repair of damaged DNA involves at least 30 polypeptides within two different sub-pathways of NER known as transcription-coupled repair (TCR-NER) and global genome repair (GGR-NER). TCR refers to the expedited repair of lesions located in the actively transcribed strand of genes by RNA polymerase II (RNAP II). In GGR-NER the first step of damage recognition involves XPC-hHR23B complex together with XPE complex (in prokaryotes, uvrAB complex). The following steps of GGR-NER and TCR-NER are similar.

Genes
  mfd (JX580_06975): transcription-repair coupling factor [K03723; EC 5.6.2.4]
  uvrA (JX580_09450): excinuclease ABC subunit UvrA [K03701]
  uvrB (JX580_02170): excinuclease ABC subunit UvrB [K03702]
  uvrC (JX580_06600): excinuclease ABC subunit UvrC [K03703]
  uvrD (JX580_00200): DNA helicase II [K03657; EC 5.6.2.4]
  polA (JX580_10795): DNA polymerase I [K02335; EC 2.7.7.7]
  ligA (JX580_06410): NAD-dependent DNA ligase LigA [K01972; EC 6.5.1.2]
